sucrose biosynthesis II

Organism: Citrullus lanatus subsp. vulgaris cv. Charleston Gray
Source: WatermelonCyc enzyme list, placed on PMN pathways by enzyme name (computationally predicted pathway/genome database)

Identifier: PWY-7238
Synonyms: sucrose biosynthesis II (from starch degradation intermediates); sucrose biosynthesis II (plant cytosol)
Pathway class: Sucrose Biosynthesis
Linked pathways: maltose -> TRANS-RXN-239 -> starch degradation II; D-glucopyranose -> starch degradation II -> glucose [in] => glucose [out]
Expected taxonomic range: Viridiplantae
Evidence in the reference record: experimental
References: PMID 16661543, 17080591, 20696445, 14996213, 23393426, 16640603, 16980562

Summary (from the reference record of this pathway):
General Background Sucrose is an important disaccharide in plants and plays a major role in moving carbon through the plant via the phloem from "source" tissues such as photosynthesizing leaves to "sink" tissues such as roots [PMID 23393426]. In the light, triose phosphate, the product of photosynthetic carbon fixation, is transported from the chloroplast into the cytoplasm where it is transformed to hexose phosphate by enzymes of the gluconeogenesis pathway. These hexoses are then used in sucrose biosynthesis. However, as shown in this pathway, sucrose is also produced from the degradation of starch reserves using maltose and β-D-glucopyranose exported from the chloroplast [PMID 23393426]. About This Pathway During starch breakdown in the chloroplast, maltose and β-D-glucopyranose are liberated through a cascade of different enzymatic reactions. maltose can then be transported to the cytosol via MEX1 while β-D-glucopyranose can be transported by pGlcT. In the cytosol, the maltose is used by DPE2 to attach glucosyl units to the poorly defined class of compounds referred to as Soluble HeteroGlycans (SHG). This liberates one glucose directly, but PHS2 can also liberate the deposited glucose from SHG in the form of α-D-glucopyranose 1-phosphate [PMID 16980562, 23393426, 16640603]. This can then be used in a series of reactions shared with the other sucrose biosynthesis pathway. Namely, α-D-glucopyranose 1-phosphate can be converted to UDP-α-D-glucose and then sucrose via a sucrose 6F-phosphate intermediate. Meanwhile, the β-D-glucopyranose derived from starch degradation can be converted to β-D-glucose 6-phosphate vias the activity of cytosolic hexokinase. This product can also then be funneled toward the production of α-D-glucopyranose 1-phosphate via the activity of a phosphoglucomutase. There is another enzyme that can form sucrose - EC 2.4.1.13, sucrose synthase. However, the name of this latter enzyme is misleading, since it has been shown that under most physiological conditions it catalyzes a sucrose cleavage reaction, and is thus involved in sucrose degradation (see sucrose degradation II (sucrose synthase)).

Steps:
1. a plant soluble heteroglycan + maltose <=> a plant soluble heteroglycan + D-glucopyranose (EC 2.4.1.25; RXN-14354)
   no enzyme is linked to this step in the database
2. D-glucopyranose + ATP => D-glucopyranose 6-phosphate + ADP + H+ (EC 2.7.1.1, 2.7.1.2; GLUCOKIN-RXN)
   enzyme: hexokinase, encoded by CLCG11G002080, CLCG11G002110, CLCG06G012740, CLCG03G016110, CLCG02G013020, CLCG01G018030, CLCG02G023040, CLCG03G013050, CLCG05G018300
3. D-glucopyranose 6-phosphate <=> α-D-glucopyranose 1-phosphate (EC 5.4.2.2; PHOSPHOGLUCMUT-RXN)
   enzyme: phosphoglucomutase, encoded by CLCG07G006020, CLCG08G007530, CLCG01G005310, CLCG01G006380
4. a plant soluble heteroglycan + phosphate => a plant soluble heteroglycan + α-D-glucopyranose 1-phosphate (EC 2.4.1.1; RXN-14353)
   no enzyme is linked to this step in the database
   follows step 1
5. α-D-glucopyranose 1-phosphate + UTP + H+ <=> UDP-α-D-glucose + diphosphate (EC 2.7.7.64, 2.7.7.9; GLUC1PURIDYLTRANS-RXN)
   no enzyme is linked to this step in the database
   follows step 3
6. α-D-glucose 6-phosphate <=> β-D-fructofuranose 6-phosphate (EC 5.3.1.9; PGLUCISOM-RXN)
   enzyme: glucose-6-phosphate isomerase, encoded by CLCG08G011800, CLCG08G015170
   follows step 2
7. UDP-α-D-glucose + β-D-fructofuranose 6-phosphate => sucrose 6F-phosphate + UDP + H+ (EC 2.4.1.14; SUCROSE-PHOSPHATE-SYNTHASE-RXN)
   enzyme: sucrose phosphate synthase, encoded by CLCG06G008030, CLCG11G008300, CLCG06G011620, CLCG05G016740
   follows step 5
8. sucrose 6F-phosphate + H2O => sucrose + phosphate (EC 3.1.3.24; SUCROSE-PHOSPHATASE-RXN)
   enzyme: sucrose phosphate phosphatase, encoded by CLCG05G022070, CLCG10G018000

Genes (21): CLCG11G002080, CLCG11G002110, CLCG06G012740, CLCG03G016110, CLCG02G013020, CLCG01G018030, CLCG02G023040, CLCG03G013050, CLCG05G018300, CLCG07G006020, CLCG08G007530, CLCG01G005310, CLCG01G006380, CLCG08G011800, CLCG08G015170, CLCG06G008030, CLCG11G008300, CLCG06G011620, CLCG05G016740, CLCG05G022070, CLCG10G018000
